# Amino acid metabolism > biosynthesis > aspartate family > aspartate-derived amino acids > methionine > S-methylmethionine cycle > methionine S-methyltransferase

Organism: Triticum dicoccoides
Source: MapMan bin assignment (PLAZA 5.0)

Genes assigned to this bin (10):
- LOC119315685 (methionine S-methyltransferase)
- TRIDC4AG037420
- TRIDC4AG037510
- TRIDC4BG012090
- TRIDC3AG067260
- TRIDC4AG037380
- LOC119327467 (methionine S-methyltransferase-like)
- TRIDC5BG067140
- TRIDC1AG001430
- TRIDC3BG076090

Identifier: 4.1.2.2.6.3.2
Parent bin: Amino acid metabolism > biosynthesis > aspartate family > aspartate-derived amino acids > methionine > S-methylmethionine cycle
